One subsystem of EMBL GEMs Bacillus beveridgei MLTeJB, a genome-scale metabolic model of Bacillus beveridgei MLTeJB: 76 reactions and 37 genes.
The model file names no subsystems; reactions are grouped by the subsystem or pathway that their identifiers have in BiGG, VMH, KEGG or MetaCyc, so a group may be only a fragment of its pathway.

1. 2-Acyl-sn-glycero-3-phosphatidate (n-C16:1) transporter via facilitated diffusion (periplasm)
   2-hexadec-9-enoyl-sn-glycerol 3-phosphate [periplasm] => 2-hexadec-9-enoyl-sn-glycerol 3-phosphate [cytosol]

2. 2-Acyl-sn-glycero-3-phosphoethanolamine (n-C12:0) transporter via facilitated diffusion (periplasm)
   2-Acyl-sn-glycero-3-phosphoethanolamine (n-C12:0) [periplasm] => 2-Acyl-sn-glycero-3-phosphoethanolamine (n-C12:0) [cytosol]

3. 2-Acyl-sn-glycero-3-phosphoethanolamine (n-C14:0) transporter via facilitated diffusion (periplasm)
   2-Acyl-sn-glycero-3-phosphoethanolamine (n-C14:0) [periplasm] => 2-Acyl-sn-glycero-3-phosphoethanolamine (n-C14:0) [cytosol]

4. 2-Acyl-sn-glycero-3-phosphoethanolamine (n-C14:1) transporter via facilitated diffusion (periplasm)
   2-Acyl-sn-glycero-3-phosphoethanolamine (n-C14:1) [periplasm] => 2-Acyl-sn-glycero-3-phosphoethanolamine (n-C14:1) [cytosol]

5. 2-Acyl-sn-glycero-3-phosphoethanolamine (n-C16:0) transporter via facilitated diffusion (periplasm)
   2-Acyl-sn-glycero-3-phosphoethanolamine (n-C16:0) [periplasm] => 2-Acyl-sn-glycero-3-phosphoethanolamine (n-C16:0) [cytosol]

6. 2-Acyl-sn-glycero-3-phosphoethanolamine (n-C18:0) transporter via facilitated diffusion (periplasm)
   2-Acyl-sn-glycero-3-phosphoethanolamine (n-C18:0) [periplasm] => 2-Acyl-sn-glycero-3-phosphoethanolamine (n-C18:0) [cytosol]

7. 2-Acyl-sn-glycero-3-phosphoethanolamine (n-C18:1) transporter via facilitated diffusion (periplasm)
   2-Acyl-sn-glycero-3-phosphoethanolamine (n-C18:1) [periplasm] => 2-Acyl-sn-glycero-3-phosphoethanolamine (n-C18:1) [cytosol]

8. 2-Acyl-sn-glycero-3-phosphoglycerol (n-C14:1) transporter via facilitated diffusion (periplasm)
   2-Acyl-sn-glycero-3-phosphoglycerol (n-C14:1) [periplasm] => 2-Acyl-sn-glycero-3-phosphoglycerol (n-C14:1) [cytosol]

9. 2-Acyl-sn-glycero-3-phosphoglycerol (n-C18:1) transporter via facilitated diffusion (periplasm)
   2-Acyl-sn-glycero-3-phosphoglycerol (n-C18:1) [periplasm] => 2-Acyl-sn-glycero-3-phosphoglycerol (n-C18:1) [cytosol]

10. 2DHGLCNkt tpp
   H+ [periplasm] + 2-Dehydro-D-gluconate [periplasm] => H+ [cytosol] + 2-Dehydro-D-gluconate [cytosol]

11. 3,4DHBZ1t LPAREN pp RPAREN
   H+ [periplasm] + 3,4-Dihydroxybenzoate [periplasm] <=> H+ [cytosol] + 3,4-Dihydroxybenzoate [cytosol]
   Genes: WP_069365716.1

12. H+/Isovalerate symport (periplasm)
   H+ [periplasm] + 3-Methylbutanoic acid [periplasm] => H+ [cytosol] + 3-Methylbutanoic acid [cytosol]

13. 3OXOADPt LPAREN pp RPAREN
   H+ [periplasm] + 3-Oxoadipate [periplasm] <=> H+ [cytosol] + 3-Oxoadipate [cytosol]

14. 4-hydroxybenzoaldehyde transport in via proton symport  (periplasm)
   H+ [periplasm] + 4-Hydroxybenzaldehyde [periplasm] => H+ [cytosol] + 4-Hydroxybenzaldehyde [cytosol]

15. 4 hydroxyphenylacetate transport in via proton symport periplasm
   H+ [periplasm] + 4-Hydroxyphenylacetate [periplasm] => H+ [cytosol] + 4-Hydroxyphenylacetate [cytosol]
   Genes: WP_069366381.1

16. Adenosine transport in via proton symport (periplasm)
   Adenosine [periplasm] + H+ [periplasm] <=> Adenosine [cytosol] + H+ [cytosol]
   Genes: WP_069364233.1

17. L-asparate transport via proton symport (3 H) (periplasm)
   L-Aspartate [periplasm] + 3 H+ [periplasm] => L-Aspartate [cytosol] + 3 H+ [cytosol]
   Genes: WP_069365668.1

18. Butyrate transport via sodium symport (periplasm)
   Butyrate (n-C4:0) [periplasm] + Sodium [periplasm] => Butyrate (n-C4:0) [cytosol] + Sodium [cytosol]

19. Benzaldehyde transport in via proton symport (periplasm)
   H+ [periplasm] + Benzaldehyde [periplasm] => H+ [cytosol] + Benzaldehyde [cytosol]

20. Calcium transport via ABC system (periplasm), EC 3.6.3.8
   ATP [cytosol] + H2O [cytosol] + Calcium [periplasm] => ADP [cytosol] + Calcium [cytosol] + H+ [cytosol] + Phosphate [cytosol]
   Genes: WP_069364176.1

21. Cellobiose transport via PEPPyr PTS
   Phosphoenolpyruvate [cytosol] + Cellobiose [extracellular space] => Pyruvate [cytosol] + 6pgg c [cytosol]
   Genes: (WP_069364425.1 and WP_069364426.1 and WP_084007434.1) or (WP_069364425.1 and WP_069364426.1 and WP_069366303.1 and WP_069366789.1 and WP_084007434.1)

22. L-Cysteinylglycine (Cys-Gly) transport via ABC system (periplasm)
   ATP [cytosol] + H2O [cytosol] + Cys-Gly [periplasm] => ADP [cytosol] + Cys-Gly [cytosol] + H+ [cytosol] + Phosphate [cytosol]

23. CO2 transporter via diffusion (periplasm)
   CO2 [periplasm] <=> CO2 [cytosol]
   Genes: none (spontaneous)

24. P-cresol transport out via proton antiport (periplasm)
   P-Cresol [cytosol] + H+ [periplasm] => H+ [cytosol] + P-Cresol [periplasm]

25. L-carnitine outward transport (H+ antiport)
   L-Carnitine [periplasm] + H+ [periplasm] <=> L-Carnitine [cytosol] + H+ [cytosol]

26. Cytidine transport in via proton symport (periplasm)
   Cytidine [periplasm] + H+ [periplasm] <=> Cytidine [cytosol] + H+ [cytosol]
   Genes: WP_069364233.1

27. D-arabinose transport via proton antiport (periplasm)
   H+ [periplasm] + D Arabinose [cytosol] => H+ [cytosol] + D Arabinose [periplasm]
   Genes: WP_069364261.1

28. Ethanol reversible transport via diffusion (periplasm)
   Ethanol [periplasm] <=> Ethanol [cytosol]
   Genes: none (spontaneous)

29. Fumarate transport via proton symport (3 H) (periplasm)
   Fumarate [periplasm] + 3 H+ [periplasm] => Fumarate [cytosol] + 3 H+ [cytosol]
   Genes: WP_069365668.1

30. Succinate:fumarate antiporter (periplasm)
   Succinate [cytosol] + Fumarate [periplasm] <=> Fumarate [cytosol] + Succinate [periplasm]
   Genes: WP_069365668.1

31. Succintate transport via proton symport (3 H) (periplasm)
   3 H+ [periplasm] + Succinate [periplasm] => 3 H+ [cytosol] + Succinate [cytosol]
   Genes: WP_069365668.1

32. Citrate transport via succinate antiport (periplasm)
   Succinate [cytosol] + Citrate [periplasm] => Citrate [cytosol] + Succinate [periplasm]
   Genes: WP_069363981.1

33. D-glucuronate transport via proton symport, reversible (periplasm)
   D-Glucuronate [periplasm] + H+ [periplasm] <=> D-Glucuronate [cytosol] + H+ [cytosol]

34. Glycolate transport via proton symport, reversible (periplasm)
   Glycolate [periplasm] + H+ [periplasm] <=> Glycolate [cytosol] + H+ [cytosol]
   Genes: WP_069363988.1 or WP_069364574.1

35. Glycerol transport via channel (periplasm)
   Glycerol [cytosol] <=> Glycerol [periplasm]
   Genes: none (spontaneous)

36. Guanosine transport in via proton symport (periplasm)
   Guanosine [periplasm] + H+ [periplasm] => Guanosine [cytosol] + H+ [cytosol]

37. Glutathione export via ABC system (cytoplasm to periplasm)
   ATP [cytosol] + Reduced glutathione [cytosol] + H2O [cytosol] => ADP [cytosol] + H+ [cytosol] + Phosphate [cytosol] + Reduced glutathione [periplasm]
   Genes: WP_069366192.1 or (WP_069365911.1 and WP_084007409.1) or (WP_084007408.1 and WP_084007409.1)

38. H2O transport via diffusion (periplasm)
   H2O [periplasm] <=> H2O [cytosol]
   Genes: none (spontaneous)

39. Inosine transport in via proton symport (periplasm)
   H+ [periplasm] + Inosine [periplasm] <=> H+ [cytosol] + Inosine [cytosol]
   Genes: WP_069364233.1

40. Lactose transport via proton symport (periplasm)
   H+ [periplasm] + Lactose [periplasm] <=> H+ [cytosol] + Lactose [cytosol]
   Genes: WP_084007310.1

41. Malate transport via proton symport (3 H) (periplasm)
   3 H+ [periplasm] + L-Malate [periplasm] => 3 H+ [cytosol] + L-Malate [cytosol]
   Genes: WP_069365668.1

42. Methanol reversible transport via diffusion (periplasm)
   Methanol [periplasm] <=> Methanol [cytosol]
   Genes: none (spontaneous)

43. Methanesulfonate transport via ABC system (periplasm)
   ATP [cytosol] + H2O [cytosol] + Methanesulfonate [periplasm] => ADP [cytosol] + H+ [cytosol] + Methanesulfonate [cytosol] + Phosphate [cytosol]
   Genes: WP_069364282.1 and WP_069364283.1 and WP_069364284.1

44. Oxalate:Formate antiporter (periplasm)
   Formate [cytosol] + Oxalate [periplasm] <=> Oxalate [cytosol] + Formate [periplasm]
   Genes: WP_069364915.1

45. Phosphatidate transport via ABC system (n-C16:1, periplasm)
   ATP [cytosol] + H2O [cytosol] + 1,2-dihexadec-9-enoyl-sn-glycerol 3-phosphate [cytosol] => ADP [cytosol] + H+ [cytosol] + Phosphate [cytosol] + 1,2-dihexadec-9-enoyl-sn-glycerol 3-phosphate [periplasm]
   Genes: WP_069365251.1 or WP_069365597.1 or WP_069366687.1

46. Phosphatidylethanolamine transport via ABC system (n-C12:0, periplasm)
   ATP [cytosol] + H2O [cytosol] + Phosphatidylethanolamine (didodecanoyl, n-C12:0) [cytosol] => ADP [cytosol] + H+ [cytosol] + Phosphate [cytosol] + Phosphatidylethanolamine (didodecanoyl, n-C12:0) [periplasm]
   Genes: WP_069365251.1 or WP_069365597.1 or WP_069366687.1

47. Phosphatidylethanolamine transport via ABC system (n-C14:0, periplasm)
   ATP [cytosol] + H2O [cytosol] + Phosphatidylethanolamine (ditetradecanoyl, n-C14:0) [cytosol] => ADP [cytosol] + H+ [cytosol] + Phosphate [cytosol] + Phosphatidylethanolamine (ditetradecanoyl, n-C14:0) [periplasm]
   Genes: WP_069365251.1 or WP_069365597.1 or WP_069366687.1

48. Phosphatidylethanolamine transport via ABC system (n-C14:1, periplasm)
   ATP [cytosol] + H2O [cytosol] + Phosphatidylethanolamine (ditetradec-7-enoyl, n-C14:1) [cytosol] => ADP [cytosol] + H+ [cytosol] + Phosphate [cytosol] + Phosphatidylethanolamine (ditetradec-7-enoyl, n-C14:1) [periplasm]
   Genes: WP_069365251.1 or WP_069365597.1 or WP_069366687.1

49. Phosphatidylethanolamine transport via ABC system (n-C16:0, periplasm)
   ATP [cytosol] + H2O [cytosol] + Phosphatidylethanolamine (dihexadecanoyl, n-C16:0) [cytosol] => ADP [cytosol] + H+ [cytosol] + Phosphate [cytosol] + Phosphatidylethanolamine (dihexadecanoyl, n-C16:0) [periplasm]
   Genes: WP_069365251.1 or WP_069365597.1 or WP_069366687.1

50. Phosphatidylethanolamine transport via ABC system (n-C18:0, periplasm)
   ATP [cytosol] + H2O [cytosol] + Phosphatidylethanolamine (dioctadecanoyl, n-C18:0) [cytosol] => ADP [cytosol] + H+ [cytosol] + Phosphate [cytosol] + Phosphatidylethanolamine (dioctadecanoyl, n-C18:0) [periplasm]
   Genes: WP_069365251.1 or WP_069365597.1 or WP_069366687.1

51. Phosphatidylethanolamine transport via ABC system (n-C18:1, periplasm)
   ATP [cytosol] + H2O [cytosol] + Phosphatidylethanolamine (dioctadec-11-enoyl, n-C18:1) [cytosol] => ADP [cytosol] + H+ [cytosol] + Phosphate [cytosol] + Phosphatidylethanolamine (dioctadec-11-enoyl, n-C18:1) [periplasm]
   Genes: WP_069365251.1 or WP_069365597.1 or WP_069366687.1

52. Phosphatidylglycerol transport via ABC system (n-C14:1, periplasm)
   ATP [cytosol] + H2O [cytosol] + Phosphatidylglycerol (ditetradec-7-enoyl, n-C14:1) [cytosol] => ADP [cytosol] + H+ [cytosol] + Phosphate [cytosol] + Phosphatidylglycerol (ditetradec-7-enoyl, n-C14:1) [periplasm]
   Genes: WP_069365251.1 or WP_069365597.1 or WP_069366687.1

53. Phosphatidylglycerol transport via ABC system (n-C18:1, periplasm)
   ATP [cytosol] + H2O [cytosol] + Phosphatidylglycerol (dioctadec-11-enoyl, n-C18:1) [cytosol] => ADP [cytosol] + H+ [cytosol] + Phosphate [cytosol] + Phosphatidylglycerol (dioctadec-11-enoyl, n-C18:1) [periplasm]
   Genes: WP_069365251.1 or WP_069365597.1 or WP_069366687.1

54. Phosphatidylglycerophosphate transport via ABC system (n-C18:1, periplasm)
   ATP [cytosol] + H2O [cytosol] + Phosphatidylglycerophosphate (dioctadec-11-enoyl, n-C18:1) [cytosol] => ADP [cytosol] + H+ [cytosol] + Phosphate [cytosol] + Phosphatidylglycerophosphate (dioctadec-11-enoyl, n-C18:1) [periplasm]
   Genes: WP_069365251.1 or WP_069365597.1 or WP_069366687.1

55. Protoheme transport via ABC system (periplasm), EC 3.6.3.41
   ATP [cytosol] + H2O [cytosol] + Protoheme [cytosol] => ADP [cytosol] + H+ [cytosol] + Phosphate [cytosol] + Protoheme [periplasm]
   Genes: WP_069364565.1 and WP_069364566.1 and WP_084007244.1

56. Na+/Propionate symporter (periplasm)
   Sodium [periplasm] + Propionate (n-C3:0) [periplasm] => Sodium [cytosol] + Propionate (n-C3:0) [cytosol]
   Genes: WP_069364014.1

57. L-proline reversible transport via proton symport (periplasm)
   H+ [periplasm] + L-Proline [periplasm] <=> H+ [cytosol] + L-Proline [cytosol]

58. Na+/Proline-L symporter (periplasm)
   Sodium [periplasm] + L-Proline [periplasm] => Sodium [cytosol] + L-Proline [cytosol]
   Genes: WP_069364014.1

59. Putrescine transport via ABC system (periplasm), EC 3.6.3.31
   ATP [cytosol] + H2O [cytosol] + Putrescine [periplasm] => ADP [cytosol] + H+ [cytosol] + Phosphate [cytosol] + Putrescine [cytosol]
   Genes: WP_084007351.1

60. Salicin transport via PEPPyr  periplasm
   Phosphoenolpyruvate [cytosol] + Salicin [periplasm] => Pyruvate [cytosol] + Salicin 6-phosphate [cytosol]

61. L-serine via sodium symport (periplasm)
   Sodium [periplasm] + L-Serine [periplasm] => Sodium [cytosol] + L-Serine [cytosol]
   Genes: WP_069366378.1

62. Sucrose transport via PEP:Pyr  (periplasm)
   Phosphoenolpyruvate [cytosol] + Sucrose [periplasm] => Pyruvate [cytosol] + Sucrose 6-phosphate [cytosol]
   Genes: WP_069366067.1

63. Sulfoacetate transport via ABC system (periplasm)
   ATP [cytosol] + H2O [cytosol] + Sulfoacetate [periplasm] => ADP [cytosol] + H+ [cytosol] + Phosphate [cytosol] + Sulfoacetate [cytosol]
   Genes: WP_069364282.1 and WP_069364283.1 and WP_069364284.1

64. D Tartrate facilitated transport periplasm
   D-tartrate [periplasm] <=> D-tartrate [cytosol]

65. D-tartrate transport via proton symport (3 H) (periplasm)
   3 H+ [periplasm] + D-tartrate [periplasm] => 3 H+ [cytosol] + D-tartrate [cytosol]
   Genes: WP_069365668.1

66. Taurine transport via ABC system (periplasm), EC 3.6.3.36
   ATP [cytosol] + H2O [cytosol] + Taurine [periplasm] => ADP [cytosol] + H+ [cytosol] + Phosphate [cytosol] + Taurine [cytosol]
   Genes: WP_069364282.1 and WP_069364283.1 and WP_069364284.1

67. Thymidine transport in via proton symport (periplasm)
   H+ [periplasm] + Thymidine [periplasm] <=> H+ [cytosol] + Thymidine [cytosol]
   Genes: WP_069364233.1

68. L-threonine reversible transport via proton symport (periplasm)
   H+ [periplasm] + L-Threonine [periplasm] <=> H+ [cytosol] + L-Threonine [cytosol]

69. L-threonine  via sodium symport (periplasm)
   Sodium [periplasm] + L-Threonine [periplasm] => Sodium [cytosol] + L-Threonine [cytosol]
   Genes: WP_069366378.1

70. UHBZ1t LPAREN pp RPAREN
   H+ [periplasm] + 4-Hydroxybenzoate [periplasm] <=> 4-Hydroxybenzoate [cytosol] + H+ [cytosol]
   Genes: WP_069365716.1

71. Uridine transport in via proton symport (periplasm)
   H+ [periplasm] + Uridine [periplasm] <=> H+ [cytosol] + Uridine [cytosol]
   Genes: WP_069364233.1

72. Xanthosine transport via proton symport (periplasm)
   H+ [periplasm] + Xanthosine [periplasm] <=> H+ [cytosol] + Xanthosine [cytosol]
   Genes: WP_069364233.1

73. D-xylose transport via ABC system (periplasm)
   ATP [cytosol] + H2O [cytosol] + D-Xylose [periplasm] => ADP [cytosol] + H+ [cytosol] + Phosphate [cytosol] + D-Xylose [cytosol]
   Genes: WP_069363749.1 and WP_069363750.1 and WP_069366549.1

74. L-cysteine export via ABC system (cytoplasm to periplasm), EC 3.6.3.21
   ATP [cytosol] + L-Cysteine [cytosol] + H2O [cytosol] => ADP [cytosol] + H+ [cytosol] + Phosphate [cytosol] + L-Cysteine [periplasm]
   Genes: (WP_069365911.1 and WP_084007409.1) or (WP_084007408.1 and WP_084007409.1)

75. L-cysteine uptake via ABC system (periplasm), EC 3.6.3.21
   ATP [cytosol] + H2O [cytosol] + L-Cysteine [periplasm] => ADP [cytosol] + L-Cysteine [cytosol] + H+ [cytosol] + Phosphate [cytosol]

76. L-cysteine export via facilitated transport
   L-Cysteine [cytosol] => L-Cysteine [periplasm]
   Genes: WP_069364984.1

Genes: WP_069365716.1, WP_069366381.1, WP_069364233.1, WP_069365668.1, WP_069364176.1, WP_069364425.1, WP_069364426.1, WP_084007434.1, WP_069366303.1, WP_069366789.1, WP_069363981.1, WP_069365911.1, WP_084007409.1, WP_084007408.1, WP_069364984.1, WP_069364261.1, WP_069363988.1, WP_069364574.1, WP_069366192.1, WP_084007310.1, WP_069364282.1, WP_069364283.1, WP_069364284.1, WP_069364915.1, WP_069365251.1, WP_069365597.1, WP_069366687.1, WP_069364565.1, WP_069364566.1, WP_084007244.1, WP_069364014.1, WP_084007351.1, WP_069366378.1, WP_069366067.1, WP_069363749.1, WP_069363750.1, WP_069366549.1

Subsystem: Transport, Inner Membrane